Organism: Bifidobacterium angulatum DSM 20098 = JCM 7096. Proteins placed by automatic annotation (unreviewed entries).

Member: glucose-1-phosphate adenylyltransferase (EC 2.7.7.27). Genes: glgC (BIFANG_02959, C4FF59)
  alpha-D-glucose 1-phosphate + ATP + H(+) = ADP-alpha-D-glucose + diphosphate [RHEA:12120]
Other members. Genes: glgB (BIFANG_03145, C4FFN1)

Pathway: glycogen biosynthesis (glycan biosynthesis) in Bifidobacterium angulatum DSM 20098 = JCM 7096.
